1853130.6 (emmamglass/ProbioticsAndWomensHealth): genome-scale metabolic model of Pseudomonas silesiensis
File 1853130.6.sbml in the GitHub repository emmamglass/ProbioticsAndWomensHealth.

The model has 1700 reactions, 1752 metabolites and 2100 genes. Metabolites by compartment: cytosol 1709, extracellular 43.
The model file names no subsystems; reactions are grouped by the subsystem or pathway that their identifiers have in BiGG, VMH, KEGG or MetaCyc, so a group may be only a fragment of its pathway.

Subsystems (reactions, genes):
- Reactions with no subsystem: 122, 287
- Purine metabolism: 92, 166
- Pyrimidine metabolism: 75, 71
- Arginine and proline metabolism: 56, 118
- Porphyrin and chlorophyll metabolism: 51, 73
- Fatty acid biosynthesis: 45, 67
- Exchange and demand reactions: 44, 0
- Glycine, serine and threonine metabolism: 38, 92
- Transport: 35, 0
- Cysteine and methionine metabolism: 33, 45
- Phenylalanine metabolism: 30, 72
- Metabolism of xenobiotics by cytochrome P450: 29, 33
- Nicotinate and nicotinamide metabolism: 29, 49
- Glycolysis / Gluconeogenesis: 28, 92
- Pentose phosphate pathway: 27, 50
- Benzoate degradation: 26, 63
- Valine, leucine and isoleucine degradation: 25, 70
- Ubiquinone and other terpenoid-quinone biosynthesis: 25, 50
- Alanine, aspartate and glutamate metabolism: 23, 52
- Tyrosine metabolism: 22, 35
- Fatty acid elongation: 21, 32
- Glycerophospholipid metabolism: 21, 32
- Glyoxylate and dicarboxylate metabolism: 21, 66
- Phenylalanine, tyrosine and tryptophan biosynthesis: 20, 47
- Lipopolysaccharide biosynthesis: 20, 25
- Fructose and mannose metabolism: 19, 30
- Amino sugar and nucleotide sugar metabolism: 19, 22
- Steroid hormone biosynthesis: 19, 8
- Valine, leucine and isoleucine biosynthesis: 18, 18
- Pyruvate metabolism: 18, 35
- Xylene degradation: 17, 13
- Folate biosynthesis: 16, 29
- Aminobenzoate degradation: 16, 28
- Histidine metabolism: 16, 35
- Terpenoid backbone biosynthesis: 16, 14
- Pantothenate and CoA biosynthesis: 15, 26
- Tryptophan metabolism: 15, 34
- Methane metabolism: 15, 23
- One carbon pool by folate: 15, 27
- Chlorocyclohexane and chlorobenzene degradation: 15, 14
- Vitamin B6 metabolism: 15, 19
- Starch and sucrose metabolism: 15, 24
- Fluorobenzoate degradation: 13, 14
- Citrate cycle (TCA cycle): 13, 30
- Glutathione metabolism: 13, 22
- Drug metabolism - other enzymes: 13, 13
- Fatty Acid Degradation: 12, 84
- Butanoate metabolism: 12, 18
- Lysine biosynthesis: 12, 26
- Carotenoid biosynthesis: 12, 3
- Riboflavin metabolism: 11, 14
- Pentose and glucuronate interconversions: 10, 27
- Nitrogen metabolism: 10, 35
- Selenocompound metabolism: 10, 34
- Chloroalkane and chloroalkene degradation: 10, 40
- Geraniol degradation: 10, 20
- Propanoate metabolism: 10, 18
- beta-Alanine metabolism: 9, 46
- Limonene and pinene degradation: 9, 27
- Ascorbate and aldarate metabolism: 9, 24
- Galactose metabolism: 9, 13
- Drug metabolism - cytochrome P450: 8, 36
- Glycerolipid metabolism: 8, 30
- Sulfur metabolism: 8, 21
- Thiamine metabolism: 8, 12
- Steroid degradation: 8, 19
- Lysine degradation: 8, 10
- Toluene degradation: 8, 13
- Peptidoglycan biosynthesis: 8, 10
- Caffeine metabolism: 8, 1
- Biotin metabolism: 7, 11
- Glucosinolate biosynthesis: 7, 2
- Naphthalene degradation: 6, 22
- Cyanoamino acid metabolism: 6, 13
- Streptomycin biosynthesis: 6, 10
- Arachidonic acid metabolism: 6, 5
- C5-Branched dibasic acid metabolism: 6, 7
- Primary bile acid biosynthesis: 5, 5
- Taurine and hypotaurine metabolism: 5, 12
- Biosynthesis of type II polyketide products: 5, 4
- Caprolactam degradation: 4, 15
- Styrene degradation: 4, 15
- Steroid biosynthesis: 4, 2
- Phosphonate and phosphinate metabolism: 4, 9
- Phenylpropanoid biosynthesis: 4, 8
- D-Glutamine and D-glutamate metabolism: 4, 6
- Inositol phosphate metabolism: 4, 3
- Nitrotoluene degradation: 4, 7
- Monoterpenoid biosynthesis: 4, 1
- Retinol metabolism: 3, 14
- fatty acid beta-oxidation II (peroxisome): 3, 27
- Biosynthesis of unsaturated fatty acids: 3, 34
- Penicillin and cephalosporin biosynthesis: 3, 7
- Butirosin and neomycin biosynthesis: 3, 4
- Sphingolipid metabolism: 3, 11
- Carbon fixation in photosynthetic organisms: 3, 6
- Synthesis and degradation of ketone bodies: 3, 6
- D-Alanine metabolism: 3, 6
- alpha-Linolenic acid metabolism: 3, 2
- Carbon fixation pathways in prokaryotes: 3, 4
- S-methyl-5'-thioadenosine degradation III: 2, 3
- Aminoacyl-tRNA biosynthesis: 2, 7
- Atrazine degradation: 2, 1
- molybdenum cofactor biosynthesis: 2, 11
- Bisphenol degradation: 2, 3
- Tropane, piperidine and pyridine alkaloid biosynthesis: 2, 1
- Polycyclic aromatic hydrocarbon degradation: 2, 2
- dTDP-3-acetamido-alpha-D-fucose biosynthesis: 2, 2
- N-Glycan biosynthesis: 1, 1
- acetyl-CoA fermentation to butanoate II: 1, 2
- Ether lipid metabolism: 1, 4
- unsaturated, even numbered fatty acid beta-oxidation: 1, 10
- 4-hydroxymandelate degradation: 1, 1
- cyanate degradation: 1, 8
- gallate degradation II: 1, 5
- superpathway of seleno-compound metabolism: 1, 4
- beta-alanine biosynthesis II: 1, 8
- pyruvate fermentation to acetate and lactate I: 1, 7
- superpathway of cytosolic glycolysis (plants), pyruvate dehydrogenase and TCA cycle: 1, 4
- Furfural degradation: 1, 1
- nylon-6 oligomer degradation: 1, 1
- lactose degradation II: 1, 2
- Lipoic acid metabolism: 1, 2
- Biosynthesis of ansamycins: 1, 4
- sulfide oxidation III (persulfide dioxygenase): 1, 1
- Biosynthesis of siderophore group nonribosomal peptides: 1, 1
- glycerol degradation V: 1, 1
- Biosynthesis of type II polyketide backbone: 1, 1
- Ethylbenzene degradation: 1, 2
- Kdo transfer to lipid IVA III (Chlamydia): 1, 2
- enterobacterial common antigen biosynthesis: 1, 2
- Clavulanic acid biosynthesis: 1, 1
- Novobiocin biosynthesis: 1, 1
- Indole alkaloid biosynthesis: 1, 1
- 4-hydroxyphenylacetate degradation: 1, 2
- bile acid 7alpha-dehydroxylation: 1, 1
- superpathway of (Kdo)2-lipid A biosynthesis: 1, 1
- ribose phosphorylation: 1, 1
- citrate lyase activation: 1, 2
- trehalose degradation I (low osmolarity): 1, 1
- Dioxin degradation: 1, 1
- itaconate biosynthesis II: 1, 1
- nitrate reduction I (denitrification): 1, 0
- rubber biosynthesis: 1, 0
- poly(ribitol phosphate) wall teichoic acid biosynthesis I (B. subtilis): 1, 0
- L-lysine biosynthesis I: 1, 0
- iron reduction and absorption: 1, 0
- L-leucine degradation I: 1, 0

Biomass reaction Biomass Reaction: 0.4 Protein biosynthesis + 0.15 RNA transcription + 0.05 DNA replication + 0.05 Lipid + 0.2 Cell Wall polymer + 0.2 Cofactor Pool + 20 H2O + 20 ATP => Biomass + 20 ADP + 20 Phosphate